Siroheme biosynthesis in Marinomonas pollencensis

Class: Porphyrin-containing compound metabolism. Proteins placed by automatic annotation (unreviewed entries).

Other members. Genes: DFP81_101318 (A0A3E0DTJ2)
